Tetrahydrofolate biosynthesis in Aequorivita lipolytica

Class: Cofactor biosynthesis. Proteins placed by automatic annotation (unreviewed entries).

Sub-pathway: 2-amino-4-hydroxy-6-hydroxymethyl-7,8-dihydropteridine diphosphate from 7,8-dihydroneopterin triphosphate
Step 3 of 4: dihydroneopterin aldolase (EC 4.1.2.25). Genes: folB (ESV24_03565, A0A5C6YTG0)
  7,8-dihydroneopterin = 6-hydroxymethyl-7,8-dihydropterin + glycolaldehyde [RHEA:10540]

Sub-pathway: 7,8-dihydrofolate from 2-amino-4-hydroxy-6-hydroxymethyl-7,8-dihydropteridine diphosphate and 4-aminobenzoate
Step 1 of 2: dihydropteroate synthase (EC 2.5.1.15). Genes: folP (ESV24_10950, A0A5C6YMP4)
  (7,8-dihydropterin-6-yl)methyl diphosphate + 4-aminobenzoate = 7,8-dihydropteroate + diphosphate [RHEA:19949]

Sub-pathway: 5,6,7,8-tetrahydrofolate from 7,8-dihydrofolate
Step 1 of 1: dihydrofolate reductase (EC 1.5.1.3). Genes: ESV24_06115 (A0A5C6YSK2)
  (6S)-5,6,7,8-tetrahydrofolate + NADP(+) = 7,8-dihydrofolate + NADPH + H(+) [RHEA:15009]

Not placed at a step:
Other members. Genes: folK (ESV24_00980, A0A5C6YTV0)
